23S rRNA modification in Marivirga tractuosa DSM 4126

Genome GCF_000183425.1 (Bacteroidota); 5 of 12 orthologous groups present.

- RlmF, 23S rRNA A1618 N6-methylase RlmF (COG3129; EC 2.1.1.181): FTRAC_RS04155 (WP_013452978.1, 309 aa)
  adenosine(1618) in 23S rRNA + S-adenosyl-L-methionine = N(6)-methyladenosine(1618) in 23S rRNA + S-adenosyl-L-homocysteine + H(+)
- RlmK, 23S rRNA G2069 N7-methylase RlmK or C1962 C5-methylase RlmI (COG1092; EC 2.1.1.264): FTRAC_RS09025 (WP_013453928.1, 397 aa)
  guanosine(2069) in 23S rRNA + S-adenosyl-L-methionine = N(2)-methylguanosine(2069) in 23S rRNA + S-adenosyl-L-homocysteine + H(+)
- RlmL, 23S rRNA G2445 N2-methylase RlmL (COG0116; EC 2.1.1.173): FTRAC_RS17960 (WP_013455706.1, 383 aa)
  guanosine(2445) in 23S rRNA + S-adenosyl-L-methionine = N(2)-methylguanosine(2445) in 23S rRNA + S-adenosyl-L-homocysteine + H(+)
- RlmN, 23S rRNA A2503 and tRNA A37 adenine C2-methylase RlmN (COG0820; EC 2.1.1.192): FTRAC_RS14200 (WP_013454962.1, 360 aa)
  (1) adenosine(2503) in 23S rRNA + 2 reduced [2Fe-2S]-[ferredoxin] + 2 S-adenosyl-L-methionine = 2-methyladenosine(2503) in 23S rRNA + 5'-deoxyadenosine + L-methionine + 2 oxidized [2Fe-2S]-[ferredoxin] + S-adenosyl-L-homocysteine. (2) adenosine(37) in tRNA + 2 reduced [2Fe-2S]-[ferredoxin] + 2 S-adenosyl-L-methionine = 2-methyladenosine(37) in tRNA + 5'-deoxyadenosine + L-methionine + 2 oxidized [2Fe-2S]-[ferredoxin] + S-adenosyl-L-homocysteine
- RluA, 23S rRNA- or tRNA-specific pseudouridine synthase RluA (COG0564; EC 5.4.99.28;EC 5.4.99.29): FTRAC_RS00865 (WP_148230118.1, 231 aa), FTRAC_RS07250 (WP_013453585.1, 343 aa), FTRAC_RS09010 (WP_245546043.1, 241 aa), FTRAC_RS10830 (WP_013454294.1, 548 aa), FTRAC_RS16825 (WP_013455485.1, 237 aa), FTRAC_RS18715 (WP_013455859.1, 300 aa)
  uridine(32) in tRNA = pseudouridine(32) in tRNA; uridine(746) in 23S rRNA = pseudouridine(746) in 23S rRNA
Not found in this genome: RlmE (COG0293), RlmH (COG1576), RlmJ (COG2961), RlmM (COG2933), RlhA (COG0826), MrnC (COG1939), YhaM (COG3481)
